Organism: Camptotheca acuminata
Source: CacuminataCyc enzyme list, placed on PMN pathways by enzyme name (computationally predicted pathway/genome database)

Reactions in order:
1. hν [cytosol] + a reduced plastocyanin [in] + an oxidized ferredoxin [iron-sulfur] cluster [out] => an oxidized plastocyanin [in] + a reduced ferredoxin [iron-sulfur] cluster [out] (EC 1.97.1.12)
   enzyme: photosystem I, encoded by CACGENE25695, CACGENE25857, CACGENE08516, CACGENE08678, CACGENE13693, CACGENE14355, CACGENE23506, CACGENE05369
   follows step 3
2. 2 reduced ferredoxin [iron-sulfur] cluster [out] + 6 H+ [out] + a plastoquinone => 4 H+ + 2 oxidized ferredoxin [iron-sulfur] cluster [out] + a plastoquinol (EC 7.1.1.10)
   no enzyme is linked to this step in the database
3. a plastoquinol + 2 oxidized plastocyanin [in] + 2 H+ [out] => a plastoquinone + 4 H+ [in] + 2 reduced plastocyanin [in] (EC 7.1.1.6)
   enzyme: plastoquinol-plastocyanin reductase, encoded by CACGENE21141

Genes (9): CACGENE25695, CACGENE25857, CACGENE08516, CACGENE08678, CACGENE13693, CACGENE14355, CACGENE23506, CACGENE05369, CACGENE21141

The pathway described above is: cyclic electron flow

Identifier: PWY-8270
Pathway class: Electron Transfer Chains; Photosynthesis
Expected taxonomic range: Cyanobacteriota; Dictyochophyceae; Glaucocystophyceae; Chlorarachniophyceae; Raphidophyceae; Eustigmatophyceae; Dinophyceae; Chromerida; Bacillariophyta; Cryptophyta; Haptophyceae; Xanthophyceae; Chlorophyta; Euglenozoa; Rhodophyta; Phaeophyceae; Chrysophyceae; Bacteria; Viridiplantae

Summary (from the reference record of this pathway):
The aerobic photosynthesis pathway generates two main products: proton motive force (which is translated to ATP production by ATP synthase) and NADPH. When the ATP supply drops and the level of NADPH rises, plant chloroplasts and cyanobacteria can shift to an alternative pathway that bypasses photosystem II, called "cyclic electron flow". In this pathway the electrons generated by photosystem I are transferred to ferredoxin, just like they are in regular photosynthesis. However, instead of transferring those electrons to EC 1.18.1.2, which results in NADPH production, the ferredoxin transfers the electrons to the NDH-1 complex, which returns them to the plastoquinone pool. Plastoquinol delivers the elelctrons to EC 7.1.1.6 (known better as the cytochrome b6f complex), which generates proton motive force due to the Q-cycle and transfers the electrons to plastocyanin. Plastocyanin delivers the electron back to photosystem I, closing the cycle. The truncated cycle bypasses NADPH production, but generates ATP due to the proton motive force generated by EC 7.1.1.6.
